Peptidoglycan biosynthesis in Winogradskyella sediminis

Class: Cell wall biogenesis. Proteins placed by automatic annotation (unreviewed entries).

Member: D-alanine--D-alanine ligase (EC 6.3.2.4). Genes: ddl (SAMN04489797_2375, A0A1H1UWN3)
  2 D-alanine + ATP = D-alanyl-D-alanine + ADP + phosphate + H(+) [RHEA:11224]
Member: UDP-N-acetylmuramate dehydrogenase (EC 1.3.1.98). Genes: murB (SAMN04489797_0869, A0A1H1PFW7)
  UDP-N-acetyl-alpha-D-muramate + NADP(+) = UDP-N-acetyl-3-O-(1-carboxyvinyl)-alpha-D-glucosamine + NADPH + H(+) [RHEA:12248]
Member: glutamate racemase (EC 5.1.1.3). Genes: murI (SAMN04489797_2023, A0A1H1TRH2)
  L-glutamate = D-glutamate [RHEA:12813]
Member: UDP-N-acetylmuramoyl-L-alanine--D-glutamate ligase (EC 6.3.2.9). Genes: murD (SAMN04489797_1006, A0A1H1PYV7)
  UDP-N-acetyl-alpha-D-muramoyl-L-alanine + D-glutamate + ATP = UDP-N-acetyl-alpha-D-muramoyl-L-alanyl-D-glutamate + ADP + phosphate + H(+) [RHEA:16429]
Member: UDP-N-acetylglucosamine 1-carboxyvinyltransferase (EC 2.5.1.7). Genes: murA (SAMN04489797_0409, A0A1H1MRQ5)
  phosphoenolpyruvate + UDP-N-acetyl-alpha-D-glucosamine = UDP-N-acetyl-3-O-(1-carboxyvinyl)-alpha-D-glucosamine + phosphate [RHEA:18681]
Member: UDP-N-acetylmuramate--L-alanine ligase (EC 6.3.2.8). Genes: murC (SAMN04489797_1003, A0A1H1PZI6)
  UDP-N-acetyl-alpha-D-muramate + L-alanine + ATP = UDP-N-acetyl-alpha-D-muramoyl-L-alanine + ADP + phosphate + H(+) [RHEA:23372]
Member: UDP-N-acetylmuramoyl-L-alanyl-D-glutamate--2,6-diaminopimelate ligase (EC 6.3.2.13). Genes: murE (SAMN04489797_1008, A0A1H1PYR2)
  UDP-N-acetyl-alpha-D-muramoyl-L-alanyl-D-glutamate + meso-2,6-diaminopimelate + ATP = UDP-N-acetyl-alpha-D-muramoyl-L-alanyl-gamma-D-glutamyl-meso-2,6-diaminopimelate + ADP + phosphate + H(+) [RHEA:23676]
Member: peptidoglycan glycosyltransferase (EC 2.4.99.28). Genes: mtgA (SAMN04489797_1469, A0A1H1RQ04)
  [GlcNAc-(1->4)-Mur2Ac(oyl-L-Ala-gamma-D-Glu-L-Lys-D-Ala-D-Ala)](n)-di-trans,octa-cis-undecaprenyl diphosphate + beta-D-GlcNAc-(1->4)-Mur2Ac(oyl-L-Ala-gamma-D-Glu-L-Lys-D-Ala-D-Ala)-di-trans,octa-cis-undecaprenyl diphosphate = [GlcNAc-(1->4)-Mur2Ac(oyl-L-Ala-gamma-D-Glu-L-Lys-D-Ala-D-Ala)](n+1)-di-trans,octa-cis-undecaprenyl diphosphate + di-trans,octa-cis-undecaprenyl diphosphate + H(+) [RHEA:23708]
Member: UDP-N-acetylmuramoyl-tripeptide--D-alanyl-D-alanine ligase (EC 6.3.2.10). Genes: murF (SAMN04489797_2185, A0A1H1U9Q5)
  D-alanyl-D-alanine + UDP-N-acetyl-alpha-D-muramoyl-L-alanyl-gamma-D-glutamyl-meso-2,6-diaminopimelate + ATP = UDP-N-acetyl-alpha-D-muramoyl-L-alanyl-gamma-D-glutamyl-meso-2,6-diaminopimeloyl-D-alanyl-D-alanine + ADP + phosphate + H(+) [RHEA:28374]
Member: phospho-N-acetylmuramoyl-pentapeptide-transferase (EC 2.7.8.13). Genes: mraY (SAMN04489797_1007, A0A1H1Q044)
  UDP-N-acetyl-alpha-D-muramoyl-L-alanyl-gamma-D-glutamyl-meso-2,6-diaminopimeloyl-D-alanyl-D-alanine + di-trans,octa-cis-undecaprenyl phosphate = di-trans,octa-cis-undecaprenyl diphospho-N-acetyl-alpha-D-muramoyl-L-alanyl-D-glutamyl-meso-2,6-diaminopimeloyl-D-alanyl-D-alanine + UMP [RHEA:28386]
Member: undecaprenyldiphospho-muramoylpentapeptide beta-N-acetylglucosaminyltransferase (EC 2.4.1.227). Genes: murG (SAMN04489797_1004, A0A1H1PYJ8)
  di-trans,octa-cis-undecaprenyl diphospho-N-acetyl-alpha-D-muramoyl-L-alanyl-D-glutamyl-meso-2,6-diaminopimeloyl-D-alanyl-D-alanine + UDP-N-acetyl-alpha-D-glucosamine = di-trans,octa-cis-undecaprenyl diphospho-[N-acetyl-alpha-D-glucosaminyl-(1->4)]-N-acetyl-alpha-D-muramoyl-L-alanyl-D-glutamyl-meso-2,6-diaminopimeloyl-D-alanyl-D-alanine + UDP + H(+) [RHEA:31227]
